# Amino acid metabolism > degradation

Organism: Fragaria vesca
Source: MapMan bin assignment (PLAZA 5.0)

Amino acid metabolism > degradation > arginine (5):
FvH4_2g00490, FvH4_3g12650, FvH4_3g05780, FvH4_7g11450, FvH4_4g24160

Amino acid metabolism > degradation > gamma-aminobutyrate (GABA) (5):
FvH4_6g33660, FvH4_3g21710, FvH4_6g39560, FvH4_6g39530, FvH4_3g14080

Amino acid metabolism > degradation > proline (2):
FvH4_5g15350, FvH4_6g45730

Amino acid metabolism > degradation > lysine (4):
- FvH4_1g08890
- FvH4_1g09640
- FvH4_1g12310
- FvH4_4g31940

Amino acid metabolism > degradation > threonine (3):
FvH4_3g30040, FvH4_6g01941, FvH4_6g17350

Amino acid metabolism > degradation > cysteine (8):
- FvH4_7g09780
- FvH4_4g04240
- FvH4_6g34050
- FvH4_6g08442
- FvH4_6g08590
- FvH4_6g08451
- FvH4_3g14990
- FvH4_6g38610

Amino acid metabolism > degradation > branched-chain amino acid (29):
FvH4_1g18510, FvH4_1g19320, FvH4_1g30200, FvH4_2g02760, FvH4_2g02870, FvH4_2g05870, FvH4_2g11390, FvH4_2g11410, FvH4_2g23110, FvH4_2g32420, FvH4_2g32430, FvH4_2g41110, FvH4_3g10220, FvH4_3g22000, FvH4_3g32900, FvH4_3g45860, FvH4_4g03430, FvH4_4g10960, FvH4_4g18561, FvH4_4g20900, FvH4_5g19890, FvH4_5g27390, FvH4_7g06730, FvH4_7g08010, FvH4_7g09160,
FvH4_7g10610, FvH4_7g15030, FvH4_7g16010, FvH4_7g18470

Amino acid metabolism > degradation > aromatic amino acid (15):
- FvH4_2g15330
- FvH4_2g15360
- FvH4_2g16470
- FvH4_2g20320
- FvH4_3g01030
- FvH4_3g09470
- FvH4_3g09472
- FvH4_3g09540
- FvH4_3g19020
- FvH4_3g19340
- FvH4_5g27160
- FvH4_6g26600
- FvH4_6g26610
- FvH4_6g31270
- FvH4_7g11880

Amino acid metabolism > degradation > methionine (1):
- FvH4_5g10890

Identifier: 4.2
Parent bin: Amino acid metabolism
Child terms with annotated genes: Amino acid metabolism > degradation > arginine (5); Amino acid metabolism > degradation > gamma-aminobutyrate (GABA) (5); Amino acid metabolism > degradation > proline (2); Amino acid metabolism > degradation > lysine (4); Amino acid metabolism > degradation > threonine (3); Amino acid metabolism > degradation > cysteine (8); Amino acid metabolism > degradation > branched-chain amino acid (29); Amino acid metabolism > degradation > aromatic amino acid (15); Amino acid metabolism > degradation > methionine (1)
